# Coenzyme metabolism > pyridoxalphosphate biosynthesis > pyridoxal 5'-phosphate synthase complex > synthase component

Organism: Glycine max
Source: MapMan bin assignment (PLAZA 5.0)

Genes assigned to this bin (2):
- LOC100816306 (pyridoxal 5'-phosphate synthase subunit PDX1)
- LOC732627 (pyridoxine biosynthesis protein)

Identifier: 7.7.1.1
Parent bin: Coenzyme metabolism > pyridoxalphosphate biosynthesis > pyridoxal 5'-phosphate synthase complex
